(R)-pantothenate biosynthesis in Leuconostoc citreum KM20

Class: Cofactor biosynthesis. Proteins placed by automatic annotation (unreviewed entries).

Sub-pathway: (R)-pantoate from 3-methyl-2-oxobutanoate
Step 2 of 2: 2-dehydropantoate 2-reductase (EC 1.1.1.169). Genes: panE1 (LCK_00200, B1MWY1), panE2 (LCK_01181, B1MZQ6)
  (R)-pantoate + NADP(+) = 2-dehydropantoate + NADPH + H(+) [RHEA:16233]
